Multi-process regulation > calcium-dependent signalling > SnRK2-interacting calcium sensor activities
Phyllostachys edulis, MapMan bin assignment (PLAZA 5.0)

Identifier: 27.7.3
Parent bin: Multi-process regulation > calcium-dependent signalling
Child terms with annotated genes: Multi-process regulation > calcium-dependent signalling > SnRK2-interacting calcium sensor activities > SCS-clade calcium sensor (6); Multi-process regulation > calcium-dependent signalling > SnRK2-interacting calcium sensor activities > SRC1-clade calcium sensor (8); Multi-process regulation > calcium-dependent signalling > SnRK2-interacting calcium sensor activities > SRC2-clade calcium sensor (9)

Multi-process regulation > calcium-dependent signalling > SnRK2-interacting calcium sensor activities > SCS-clade calcium sensor (6):
- PH02Gene46486
- PH02Gene40608
- PH02Gene25687
- PH02Gene32716
- PH02Gene46899
- PH02Gene14118

Multi-process regulation > calcium-dependent signalling > SnRK2-interacting calcium sensor activities > SRC1-clade calcium sensor (8):
PH02Gene37550, PH02Gene17675, PH02Gene17680, PH02Gene37443, PH02Gene15423, PH02Gene07526, PH02Gene04588, PH02Gene04589

Multi-process regulation > calcium-dependent signalling > SnRK2-interacting calcium sensor activities > SRC2-clade calcium sensor (9):
PH02Gene04588 PH02Gene04589 PH02Gene07526 PH02Gene15423 PH02Gene17675 PH02Gene17679 PH02Gene17680 PH02Gene37443 PH02Gene37550
